Organism: Paenibacillus paeoniae. Proteins placed by automatic annotation (unreviewed entries).

Sub-pathway: adenosylcobalamin from cob(II)yrinate a,c-diamide
Step 2 of 7: corrinoid adenosyltransferase (EC 2.5.1.17). Genes: DX130_01420 (A0A371PHT9)
  2 cob(II)yrinate a,c diamide + reduced [electron-transfer flavoprotein] + 2 ATP = 2 adenosylcob(III)yrinate a,c-diamide + 2 triphosphate + oxidized [electron-transfer flavoprotein] + 3 H(+) [RHEA:11528]
  2 cob(II)alamin + reduced [electron-transfer flavoprotein] + 2 ATP = 2 adenosylcob(III)alamin + 2 triphosphate + oxidized [electron-transfer flavoprotein] + 3 H(+) [RHEA:28671]
Step 5 of 7: adenosylcobinamide-phosphate guanylyltransferase (EC 2.7.7.62); adenosylcobinamide kinase (EC 2.7.1.156). Genes: DX130_06175 (A0A371PK93)
  adenosylcob(III)inamide phosphate + GTP + H(+) = adenosylcob(III)inamide-GDP + diphosphate [RHEA:22712]
  adenosylcob(III)inamide + GTP = adenosylcob(III)inamide phosphate + GDP + H(+) [RHEA:15765]
  adenosylcob(III)inamide + ATP = adenosylcob(III)inamide phosphate + ADP + H(+) [RHEA:15769]
Step 7 of 7: adenosylcobinamide-GDP ribazoletransferase (EC 2.7.8.26). Genes: cobS (DX130_06185, A0A371PKB5)
  alpha-ribazole 5'-phosphate + adenosylcob(III)inamide-GDP = adenosylcob(III)alamin 5'-phosphate + GMP + H(+) [RHEA:23560]
  alpha-ribazole + adenosylcob(III)inamide-GDP = adenosylcob(III)alamin + GMP + H(+) [RHEA:16049]

Not placed at a step:
Member: threonine-phosphate decarboxylase (EC 4.1.1.81). Genes: DX130_06190 (A0A371PKZ0)
  O-phospho-L-threonine + H(+) = (R)-1-aminopropan-2-yl phosphate + CO2 [RHEA:11492]
Other members. Genes: cobQ (DX130_06195, A0A371PK91), cobD (DX130_06180, A0A371PKF3)

Pathway: adenosylcobalamin biosynthesis (cofactor biosynthesis) in Paenibacillus paeoniae.
